indole glucosinolate activation (herbivore attack)

Organism: Zea mays Tzi8
Source: MaizeGDB_E2P2_Tzi8 E2P2 pathway table (computationally predicted pathway/genome database)

Identifier: PWYQT-4476
Synonyms: indole glucosinolate breakdown (herbivore attack); glucosinolate activation; glucosinolate degradation
Pathway class: Glucosinolate Activation
Evidence in the reference record: experimental
References: PMID 18346197

Summary (from the reference record of this pathway):
Glucosinolates are beta-thio-glucosides. They are found prominently in the order Capparales, which includes cabbage, mustard, oilseed rape, broccoli, and the model plant Arabidopsis. In addition to be responsible for the typical sharp taste and odor of many glucosinolate-producing plants, glucosinolates play an important role in plant defense. In plant herbivore defense, upon insect chewing on the plant tissues, glucosinolates are hydrolyzed and broken down to toxic compounds by the myrosinase (beta-thioglucoside glucohydrolase) system. In this process, bioactive isothiocyanate, simple nitrile and epithionitrile are produced from aliphatic glucosinolates, whereas, only isothiocyante and simple nitrile are produced from indole glucosinolates [PMID 18346197]. Additionally, indole glucosinolates can be hydrolyzed in vivo in living plant cells by the specific myrosinase PEN2-dependent pathway indole glucosinolate breakdown (active in intact plant cell). The hydrolysis products in the PEN2- pathway are different from the insect chewing induced indole glucosinolate degradation, and are found bioactive in broad-spectrum antifungal defense [PMID 19095900]. The insect chewing-induced pathway, as depicted here, is independent of the previously characterized myrosinases TGG1 and TGG2, as tgg1 tgg2 double mutants excreted a similar metabolite profile as the wild type plants [PMID 18346197].

Steps:
1. glucobrassicin + H2O => indol-3-yl-acetothiohydroxamate-O-sulfonate + D-glucopyranose + H+ (EC 3.2.1.147; RXN-1444)
   no enzyme is linked to this step in the database
2. indol-3-yl-acetothiohydroxamate-O-sulfonate => indolylmethylisothiocyanate + sulfate (RXNQT-4350; spontaneous)
3. indolylmethylisothiocyanate => indole-3-carbinonium ion + isothiocyanate (RXN-18230)
   no enzyme is linked to this step in the database
4. indole-3-carbinonium ion + H2O => indole-3-carbinol + H+ (RXNQT-4352; spontaneous)
5. indole-3-carbinol + an oxidized electron carrier => indole-3-carboxaldehyde + a reduced two electron carrier (EC 1.1; RXNQT-4355; spontaneous)
6. indole-3-carboxaldehyde => indole-3-carboxylate (RXN-12205)
   no enzyme is linked to this step in the database
7. indole-3-carbinol + L-cysteine => indol-3-ylmethyl-cysteine + H2O (RXNQT-4357; spontaneous)
   follows step 4
8. indole-3-carbinol + glutathione => indol-3-ylmethyl-glutathione + H2O (RXNQT-4356; spontaneous)
   follows step 4
9. indole-3-carbinol + indole-3-carbinol => 3,3'-di(indol-3-yl)methane + formaldehyde + H2O (RXNQT-4353; spontaneous)
   follows step 4
10. indol-3-yl-acetothiohydroxamate-O-sulfonate => (indole-3-yl)acetonitrile + sulfate + sulfur(0) (EC 4.99.1; RXNQT-4351)
   no enzyme is linked to this step in the database
   follows step 1
11. (indole-3-yl)acetonitrile + 2 H2O => (indol-3-yl)acetate + ammonium (EC 3.5.5.1; RXN-1404)
   enzyme: nitrilase, encoded by Zm00042ab193020, Zm00042ab259180, Zm00042ab428960
12. (indol-3-yl)acetate => indole-3-carboxylate (RXN-12206)
   no enzyme is linked to this step in the database
13. indole-3-carbinonium ion + L-ascorbate => ascorbigen (RXNQT-4358; spontaneous)
   follows step 3

Genes (3): Zm00042ab193020, Zm00042ab259180, Zm00042ab428960
